A KEGG organism pathway
Organism: Corynebacterium matruchotii (Prokaryotes > Bacteria > Actinomycetota > Corynebacterium)
Derived from the reference map by orthology, which does not show that the pathway is active here.
Only part of this genome's gene assignments is listed here.

[Reactions]
6,7-Dimethyl-8-(D-ribityl)lumazine => Riboflavin. 2 6,7-Dimethyl-8-(D-ribityl)lumazine <=> Riboflavin + 5-Amino-6-(1-D-ribitylamino)uracil (R00066, EC 2.5.1.9). Catalysed by riboflavin synthase: HBA49_00685.
Riboflavin => FMN. ATP + Riboflavin <=> ADP + FMN (R00549, EC 2.7.1.26). Catalysed by riboflavin kinase / FMN adenylyltransferase: HBA49_01530.
FMN => FAD. ATP + FMN <=> Diphosphate + FAD (R00161, EC 2.7.7.2). Catalysed by riboflavin kinase / FMN adenylyltransferase: HBA49_01530.
Prenol => Dimethylallyl phosphate. Prenol + ATP <=> Dimethylallyl phosphate + ADP (R12897, EC 2.7.1.-). Catalysed by hydroxyethylthiazole kinase: thiM (HBA49_09170).

Name of this pathway: Riboflavin metabolism - Corynebacterium matruchotii
KEGG pathway cmat00740
Class: Metabolism > Metabolism of cofactors and vitamins
